Iron-sulfur cluster biosynthesis in Serratia odorifera DSM 4582

Class: Cofactor biosynthesis. Proteins placed by automatic annotation (unreviewed entries).

Member: cysteine desulfurase (EC 2.8.1.7). Genes: iscS (HMPREF0758_2486, D4E2T6)
  (sulfur carrier)-H + L-cysteine = (sulfur carrier)-SH + L-alanine [RHEA:43892]
Member: cysteine desulfurase (EC 2.8.1.7); selenocysteine lyase (EC 4.4.1.16). Genes: csdB (HMPREF0758_3938, D4E6Y8)
  (sulfur carrier)-H + L-cysteine = (sulfur carrier)-SH + L-alanine [RHEA:43892]
  L-selenocysteine + AH2 = hydrogenselenide + L-alanine + A + H(+) [RHEA:11632]
Other members. Genes: sufE (HMPREF0758_3937, D4E6Y7)
